NAD Metabolism in Algibacter aquaticus SK 16
Subsystem of EMBL GEMs Algibacter aquaticus SK 16, a genome-scale metabolic model of Algibacter aquaticus SK 16. It holds 6 reactions and 5 genes.
The model file names no subsystems; reactions are grouped by the subsystem or pathway that their identifiers have in BiGG, VMH, KEGG or MetaCyc, so a group may be only a fragment of its pathway.

- ATP + Deamino-NAD+ + L-Glutamine + H2O -> AMP + L-Glutamate + H+ + NAD+ + Diphosphate in the cytosol. Nicotinate-mononucleotide adenylyltransferase (EC 6.3.5.1), encoded by WP_069830469.1 or WP_069830566.1.
- H2O + NMN -> Phosphate + N Ribosylnicotinamide C11H15N2O5 in the cytosol. Nicotinamide ribonucleotide phosphohydrolase (EC 3.1.3.5), encoded by WP_069830872.1 or WP_069831443.1.
- Phosphate + N Ribosylnicotinamide C11H15N2O5 <-> H+ + Nicotinamide + Alpha-D-Ribose 1-phosphate in the cytosol. Purine nucleoside phosphorylase (EC 2.4.2.1), encoded by WP_069830328.1.
- H+ + Nicotinate + Alpha-D-Ribose 1-phosphate -> Phosphate + Nicotinate D-ribonucleoside in the cytosol. Nucleotide phosphatase (EC 2.4.2.1), encoded by WP_069830328.1.
- ATP + Nicotinate D-ribonucleoside -> ADP + H+ + Nicotinate D-ribonucleotide in the cytosol. Nicotinate D-ribonucleotide synthase (ATP) (EC 2.7.1.173), no gene assigned.
- H2O + Nicotinate D-ribonucleotide -> Phosphate + Nicotinate D-ribonucleoside in the cytosol. 5'-nucleotidase (EC 3.1.3.5), encoded by WP_069830872.1 or WP_069831443.1.

Genes: WP_069830469.1, WP_069830566.1, WP_069830872.1, WP_069831443.1, WP_069830328.1